# KCNJ5
Organism: Homo sapiens

Predicted complexes listed under this subunit:
1. KCNJ18, KCNJ5 [hu.MAP3]